superpathway of guanosine nucleotides de novo biosynthesis I

Organism: Micromonas pusilla CCMP1545
Source: MpusillaCyc enzyme list, placed on PMN pathways by enzyme name (computationally predicted pathway/genome database)

Identifier: PWY-7228
Pathway class: Purine Nucleotide De Novo Biosynthesis
Sub-pathways: guanosine deoxyribonucleotides de novo biosynthesis I; guanosine ribonucleotides de novo biosynthesis
Linked pathways: IMP -> Inosine-5'-phosphate Biosynthesis
Evidence in the reference record: computational

Reactions in order:
[guanosine ribonucleotides de novo biosynthesis]
1. IMP + H2O + NAD+ <=> XMP + NADH + H+ (EC 1.1.1.205; IMP-DEHYDROG-RXN)
   enzyme: inosine 5'-monophosphate dehydrogenase, encoded by GENEWISE1.C_8_T10436
2. XMP + H2O + L-glutamine + ATP => 2 H+ + L-glutamate + GMP + diphosphate + AMP (EC 6.3.5.2; GMP-SYN-GLUT-RXN)
   enzyme: xanthosine-5'-phosphate:L-glutamine amido-ligase (AMP-forming), encoded by GENEWISE1.C_14_T10218
3. ATP + GMP <=> ADP + GDP (EC 2.7.4.8; GUANYL-KIN-RXN)
   enzyme: guanylate kinase, encoded by MICPUC2.GW1.4.657.1, PG.C_80164
4. ATP + GDP => ADP + GTP (EC 2.7.4.6; GDPKIN-RXN)
   no enzyme is linked to this step in the database
[guanosine deoxyribonucleotides de novo biosynthesis I]
5. GDP + a reduced thioredoxin => dGDP + an oxidized thioredoxin + H2O (EC 1.17.4.1; GDPREDUCT-RXN)
   enzyme: ribonucleoside-diphosphate reductase, encoded by GENEWISE1.C_2_T30144, E_GW1.5.775.1, GENEWISE1PLUS.C_1_T20248
6. ATP + dGDP => ADP + dGTP (EC 2.7.4.6; DGDPKIN-RXN)
   no enzyme is linked to this step in the database

Genes (7): GENEWISE1.C_8_T10436, GENEWISE1.C_14_T10218, MICPUC2.GW1.4.657.1, PG.C_80164, GENEWISE1.C_2_T30144, E_GW1.5.775.1, GENEWISE1PLUS.C_1_T20248
